Organism: Rhodococcus koreensis. Proteins placed by automatic annotation (unreviewed entries).

Member. Genes: SAMN04490239_4373 (A0A1H4T4P8)
  C-terminal L-cysteinyl-[HypE protein] + carbamoyl phosphate + ATP + H2O = C-terminal S-carboxamide-L-cysteinyl-[HypE protein] + AMP + phosphate + diphosphate + H(+) [RHEA:55636]

Pathway: [NiFe] hydrogenase maturation (protein modification) in Rhodococcus koreensis.
